EMBL GEMs Microlunatus soli DSM 21800: Glyoxylate Metabolism
Organism: Microlunatus soli DSM 21800
3 reactions and 2 genes.
The model file names no subsystems; reactions are grouped by the subsystem or pathway that their identifiers have in BiGG, VMH, KEGG or MetaCyc, so a group may be only a fragment of its pathway.

- ATP + (R)-Glycerate -> 3-Phospho-D-glycerate + ADP + H+ in the cytosol. Glycerate kinase (EC 2.7.1.31), encoded by WP_091517986.1.
- Glyoxylate + H+ + NADH -> Glycolate + NAD+ in the cytosol. Glycolate dehydrogenase (NAD) (EC 1.1.1.79), encoded by WP_091527972.1.
- Glyoxylate + H+ + NADPH -> Glycolate + NADP+ in the cytosol. Glycolate dehydrogenase (NADP) (EC 1.1.1.79), encoded by WP_091527972.1.